MapMan bin: Multi-process regulation > calcium-dependent signalling > CBL-CIPK calcium sensor and kinase complex
Species: Brassica napus
Database: MapMan bin assignment (PLAZA 5.0)
Identifier: 27.7.6
Parent bin: Multi-process regulation > calcium-dependent signalling
Child terms with annotated genes: Multi-process regulation > calcium-dependent signalling > CBL-CIPK calcium sensor and kinase complex > calcium sensor (CBL) (38); Multi-process regulation > calcium-dependent signalling > CBL-CIPK calcium sensor and kinase complex > CBL-dependent protein kinase (CIPK) (95)

Multi-process regulation > calcium-dependent signalling > CBL-CIPK calcium sensor and kinase complex > calcium sensor (CBL) (38):
- A06p35040
- A03p56780
- C09p07300
- C01p11290
- C09p47010
- C07p59460
- A01p09680
- C07p48880
- A09p14380
- C01p05680
- A03p61740
- C07p43500
- C03p16100
- A09p22850
- A01p17810
- C09p17300
- A02p40730
- A01p21250
- A02p30820
- A10p19560
- A03p13730
- C02p60570
- C09p29410
- C01p22540
- C03p86880
- C01p22530
- C07p55270
- C02p15710
- A03p50560
- C09p55770
- C01p26570
- A09p06540
- A01p05190
- C05p35650
- A08p17820
- A02p09410
- C02p48370
- C09p49920

Multi-process regulation > calcium-dependent signalling > CBL-CIPK calcium sensor and kinase complex > CBL-dependent protein kinase (CIPK) (95):
A04p26210, A05p32310, A08p04960, C09p69200, C03p88400, A10p15040, A09p68920, C02p00060, A10p00760, A08p24570, C04p46640, C04p14970, C03p75620, C05p39960, C07p42710, A03p12670, A08p04940, C01p28800, A06p04590, A04p23100, A01p32130, A03p21350, C02p00050, A02p07750, A03p40210,
C04p59290, C01p07980, A06p35870, C09p49490, A03p02940, C06p02730, C08p53500, C01p19730, C04p20140, A03p16970, A05p11470, C09p65900, A05p25690, C02p02980, C05p48840, C05p35700, A09p36220, C05p00800, A08p25220, C05p29130, A02p29360, A06p46340, C07p29100, A08p13950, C08p05300,
A05p15130, A01p07230, C09p50260, C03p76550, C04p56270, BNapus_Darmor_BZH_scaffold_38p01030, A05p07560, A10p28870, C01p41120, C03p14860, A10p28860, C01p28760, A10p26750, A01p10730, C07p58320, A03p60480, C01p12690, C07p15280, C03p81430, C03p25220, A07p10020, C09p54880, A04p19480, A10p18850, C03p20000,
A10p15870, C06p02720, A01p15780, C02p13410, A01p23170, C04p55050, A10p18880, C09p54860, A06p04600, A04p20500, C04p63590, A08p18980, C04p14960, C03p48890, A01p23160, C02p46620, A05p11500, A04p12940, C04p09040, C09p69210
